A KEGG organism pathway
Organism: Helicobacter acinonychis (Prokaryotes > Bacteria > Campylobacterota > Helicobacter)
The steps and any description are KEGG's general ones. This genome's genes are matched to them by orthology.

Interactions and regulation (reference wiring, genes placed by orthology)
Key: -> activation, -| inhibition, => induced expression, =| repressed expression, --- binding, -+- dissociation, ..> indirect effect, -/- lost interaction, ... state change.
L-Cystine is linked to the complex of yckJ + yckK (relation type not given)
Lipopolysaccharide is linked to the complex of yhbG + Hac_1758 [lptG] + Hac_0413 [lptF] (relation type not given)
Betaine/Choline/L-Proline is linked to the complex of proV + proWX (relation type not given)
D-Methionine is linked to the complex of abc + yaeE + Hac_1671 [metQ] (relation type not given)
Dipeptide/Heme/5-Aminolevulinate is linked to the complex of dppF + dppD + dppC + dppB + dppA (relation type not given)
Phospholipid is linked to the complex of Hac_1726 [mlaF] + Hac_1727 [mlaE] + Hac_1725 [mlaD] (relation type not given)

Genes
proWX (Hac_0721): osmoprotection protein [K05845, K05846]
proV (Hac_0722): osmoprotection ATP-binding protein [K05847; EC 7.6.2.9]
Hac_1725: ABC transport system substrate-binding protein [K02067]
Hac_1727: putative ABC transport system permease protein [K02066]
Hac_1726: putative ABC transport system ATP-binding protein [K02065]
yckK (Hac_1306): ABC-type polar amino acid transport,periplasmic component. [K02424]
yckJ (Hac_1305): ABC-type amino-acid transport, permease component [K10009]
Hac_1671: putative ABC transport system substrate-binding protein [K02073]
yaeE (Hac_1684): ABC transport system, permease protein [K02072]
abc (Hac_1683): ABC transport system, ATP-binding protein [K02071]
dppA (Hac_0559): dipeptide transport system substrate-binding protein [K12368]
dppB (Hac_0560): dipeptide transport system permease protein [K12369]
dppC (Hac_0561): dipeptide transport system permease protein [K12370]
dppD (Hac_0562): dipeptide transport system ATP-binding protein [K12371]
dppF (Hac_0563): dipeptide transport system ATP-binding protein [K12372]
oppA_fragment_2 (Hac_0234): ABC-type oligopeptide transport system,periplasmic component fragment 2 [K13893]
oppB_fragment_3 (Hac_0241): oligopeptide ABC transporter, permease protein fragment 3 [K13894]
oppB_fragment_2 (Hac_0240): oligopeptide ABC transporter, permease protein fragment 2 [K13894]
Hac_0413: conserved hypothetical protein [K07091]
Hac_1758: conserved hypothetical protein [K11720]
yhbG (Hac_0938): ABC transporter, ATP-binding protein [K06861; EC 7.5.2.5]
ftsX (Hac_0669): cell division protein FtsX [K09811]
ftsE (Hac_0670): cell division ABC transporter, ATP-binding protein FtsE [K09812]
msbA (Hac_0804): multidrug resistance protein [K11085; EC 7.5.2.6]

This pathway is ABC transporters - Helicobacter acinonychis.
KEGG pathway hac02010
Class: Environmental Information Processing > Membrane transport
